Coenzyme F420 biosynthesis in Catellatospora citrea

Class: Cofactor biosynthesis. Proteins placed by automatic annotation (unreviewed entries).

Member: phosphoenolpyruvate guanylyltransferase (EC 2.7.7.105). Genes: cofC (Cci01nite_78510, A0A8J3KMC8)
  phosphoenolpyruvate + GTP + H(+) = enolpyruvoyl-2-diphospho-5'-guanosine + diphosphate [RHEA:30519]
